GMP biosynthesis in Thioalkalivibrio denitrificans

Class: Purine metabolism. Proteins placed by automatic annotation (unreviewed entries).

Sub-pathway: GMP from XMP (L-Gln route)
Step 1 of 1: GMP synthase (glutamine-hydrolyzing) (EC 6.3.5.2). Genes: guaA (B1C78_05325, A0A1V3NMF5)
  XMP + L-glutamine + ATP + H2O = GMP + L-glutamate + AMP + diphosphate + 2 H(+) [RHEA:11680]
